A KEGG organism pathway
Organism: Shewanella sp. FDAARGOS_354 (Prokaryotes > Bacteria > other Gammaproteobacteria > Shewanella)
Derived from the reference map by orthology, which does not show that the pathway is active here.

## Reaction sequence 1
1) Nitrate => Nitrite. Nitrite + Acceptor + H2O <=> Nitrate + Reduced acceptor (R00798, EC 1.7.99.-). Catalysed by nitrate reductase (cytochrome): CEQ32_03415, CEQ32_12220; nitrate reductase (cytochrome), electron transfer subunit: CEQ32_03420, CEQ32_12235. Alternatively: 2 Ferrocytochrome + Nitrate <=> 2 Ferricytochrome + Nitrite + H2O (R03071, EC 1.9.6.1). Catalysed by nitrate reductase (cytochrome): CEQ32_03415, CEQ32_12220.
2) Nitrite => Ammonia. Ammonia + 2 H2O + 6 Ferricytochrome c <=> Nitrite + 6 Ferrocytochrome c + 6 H+ (R05712, EC 1.7.2.2). Catalysed by nitrite reductase (cytochrome c-552): CEQ32_00830, CEQ32_00870, nrfA (CEQ32_19730).

## Further reactions
Nitric oxide => Nitrous oxide. 2 Nitric oxide + 2 Ferrocytochrome c + 2 H+ <=> Nitrous oxide + 2 Ferricytochrome c + H2O (R00294, EC 1.7.2.5). Catalysed by nitric oxide reductase subunit B: CEQ32_20695.
Ammonia => L-Glutamine. ATP + L-Glutamate + Ammonia <=> ADP + Orthophosphate + L-Glutamine (R00253, EC 6.3.1.2). Catalysed by glutamine synthetase: CEQ32_09595, glnA (CEQ32_17945).
L-Glutamate <=> Ammonia. L-Glutamate + NAD+ + H2O <=> 2-Oxoglutarate + Ammonia + NADH + H+ (R00243, EC 1.4.1.2). Catalysed by glutamate dehydrogenase: CEQ32_03205.
L-Glutamate <=> Ammonia. L-Glutamate + NADP+ + H2O <=> 2-Oxoglutarate + Ammonia + NADPH + H+ (R00248, EC 1.4.1.13). Catalysed by glutamate synthase (NADPH) large chain: CEQ32_09345; glutamate synthase (NADPH) small chain: CEQ32_09350.
L-Glutamine => L-Glutamate. 2 L-Glutamate + NADP+ <=> L-Glutamine + 2-Oxoglutarate + NADPH + H+ (R00114, EC 1.4.1.13). Catalysed by glutamate synthase (NADPH) large chain: CEQ32_09345; glutamate synthase (NADPH) small chain: CEQ32_09350.
CO2 => HCO3-. HCO3- + H+ <=> CO2 + H2O (R10092, EC 4.2.1.1). Catalysed by carbonic anhydrase: CEQ32_05200.
Hydroxylamine => Ammonia. Ammonia + NAD+ + H2O <=> Hydroxylamine + NADH + H+ (R00143, EC 1.7.99.1). Catalysed by hydroxylamine reductase: CEQ32_09140.
2-Nitropropane => Nitrite. Ethylnitronate + Oxygen + Reduced FMN <=> Acetaldehyde + Nitrite + FMN + H2O (R00025, EC 1.13.12.16). Catalysed by nitronate monooxygenase: CEQ32_13730.

## Compounds on the reference map, across all species
Oxygen; CO2; Ammonia; L-Glutamate; Formate; L-Glutamine; Nitrite; Carbamoyl phosphate; Hydroxylamine; Nitrate; HCO3-; Formamide; Nitric oxide; Nitrogen; Nitrile; Nitrous oxide; Cyanate; Carbamate; Hydrazine; Nitroalkane

This pathway is Nitrogen metabolism - Shewanella sp. FDAARGOS_354.
KEGG pathway shf00910
Class: Metabolism > Energy metabolism

The biological process of the nitrogen cycle is a complex interplay among different microorganisms catalyzing different reactions, where nitrogen is found in various oxidation states ranging from +5 in nitrate to -3 in ammonia. The core nitrogen cycle involves four reduction pathways and two oxidation pathways. Nitrogen fixation is the process of reducing atmospheric molecular nitrogen to ammonia, a biologically useful reduced form incorporated into amino acids and other vital compounds. The ability of fixing atmospheric nitrogen by the nitrogenase enzyme complex is present in restricted prokaryotes (diazotrophs). The other reduction pathways are assimilatory nitrate reduction and dissimilatory nitrate reduction both for conversion to ammonia, and denitrification. Denitrification is a respiration in which nitrate or nitrite is reduced as a terminal electron acceptor under low oxygen or anoxic conditions, producing gaseous nitrogen compounds (N2, NO and N2O) to the atmosphere. The two oxidation pathways are nitrification and anaerobic ammonium oxidation (anammox). Nitrification is the oxidation of ammonia (NH3) with oxygen into nitrite followed by the oxidation of nitrite into nitrate. The first step is performed by ammonia-oxidizing microorganisms (e.g., Nitrosomonas and Nitrosococcus) and the second step by nitrite-oxidizing microorganisms (e.g., Nitrobacter). Anammox is a biochemical process of oxidizing ammonium (NH4+) into dinitrogen gas (N2) using nitrite as an electron acceptor. It occurs in the anammoxosome, a membrane bound compartment inside the cytoplasm, of anammox bacteria (e.g., Planctomycetes).

## Related pathways
Arginine biosynthesis; Alanine, aspartate and glutamate metabolism; Cyanoamino acid metabolism; Glyoxylate and dicarboxylate metabolism; Methane metabolism; Other carbon fixation pathways
